# Neuroactive ligand signaling - Eurypyga helias (sunbittern)
KEGG pathway ehs04082
Organism: Eurypyga helias (sunbittern) (Eukaryotes > Animals > Birds > other Neoaves)
The steps and any description are KEGG's general ones. This genome's genes are matched to them by orthology.
Class: Environmental Information Processing > Signaling molecules and interaction

Interactions and regulation (reference wiring, genes placed by orthology):
* Key: -> activation, -| inhibition, => induced expression, =| repressed expression, --- binding, -+- dissociation, ..> indirect effect, -/- lost interaction, ... state change.
* 104512108 [GNAQ] -> PLCB1/PLCB2/PLCB4
* PLCB1/PLCB2/PLCB4 is linked to 104512243 [PRKCA] via Diacylglycerol
* L-Glutamate is linked to GRM1 (relation type not given)
* GRM1 -> 104512108 [GNAQ]

Genes:
* GRM1 (104503170): metabotropic glutamate receptor 1 [K04603]
* 104512108: guanine nucleotide-binding protein G(q) subunit alpha [K04634]
* PLCB1 (104507567): 1-phosphatidylinositol 4,5-bisphosphate phosphodiesterase beta-1 [K05858; EC 3.1.4.11]
* PLCB2 (104509459): 1-phosphatidylinositol 4,5-bisphosphate phosphodiesterase beta-2 [K05858; EC 3.1.4.11]
* PLCB4 (104510793): 1-phosphatidylinositol 4,5-bisphosphate phosphodiesterase beta-4 [K05858; EC 3.1.4.11]
* 104512243: protein kinase [K02677; EC 2.7.11.13]
